Organism: Lonicera japonica
Source: MapMan bin assignment (PLAZA 5.0)

Genes assigned to this bin (3):
- Lj7A560G40
- Lj7A756G24
- Lj8C8T5

MapMan bin: Protein biosynthesis > translation termination > ribosome recycling factor (RLI/ABCE)
Identifier: 17.6.1
Parent bin: Protein biosynthesis > translation termination
